Organism: Calamus simplicifolius
Source: MapMan bin assignment (PLAZA 5.0)

Genes assigned to this bin (54):
CALSI_Maker00000485, CALSI_Maker00002679, CALSI_Maker00003281, CALSI_Maker00003380, CALSI_Maker00007603, CALSI_Maker00007860, CALSI_Maker00007862, CALSI_Maker00007864, CALSI_Maker00007874, CALSI_Maker00007895, CALSI_Maker00007901, CALSI_Maker00007905, CALSI_Maker00009853, CALSI_Maker00010103, CALSI_Maker00011601, CALSI_Maker00011602, CALSI_Maker00012181, CALSI_Maker00012461, CALSI_Maker00013512, CALSI_Maker00013528, CALSI_Maker00014499, CALSI_Maker00015078, CALSI_Maker00015937, CALSI_Maker00015943, CALSI_Maker00016242,
CALSI_Maker00018482, CALSI_Maker00020673, CALSI_Maker00020674, CALSI_Maker00022189, CALSI_Maker00022193, CALSI_Maker00023671, CALSI_Maker00023675, CALSI_Maker00023699, CALSI_Maker00023701, CALSI_Maker00023789, CALSI_Maker00024245, CALSI_Maker00028014, CALSI_Maker00028316, CALSI_Maker00028360, CALSI_Maker00029927, CALSI_Maker00029945, CALSI_Maker00031383, CALSI_Maker00033189, CALSI_Maker00033190, CALSI_Maker00033618, CALSI_Maker00034426, CALSI_Maker00035847, CALSI_Maker00037090, CALSI_Maker00039138, CALSI_Maker00039677,
CALSI_Maker00045373, CALSI_Maker00047220, CALSI_Maker00049226, CALSI_Maker00051015

MapMan bin: RNA biosynthesis > organelle machinery > transcriptional regulation > transcription factor (mTERF)
Identifier: 15.6.2.2
Parent bin: RNA biosynthesis > organelle machinery > transcriptional regulation
